Alternate Carbon Metabolism in Actinoalloteichus cyanogriseus NRRL B 2194
Subsystem of EMBL GEMs Actinoalloteichus cyanogriseus NRRL B 2194, a genome-scale metabolic model of Actinoalloteichus cyanogriseus NRRL B 2194. It holds 81 reactions and 85 genes.
The model file names no subsystems; reactions are grouped by the subsystem or pathway that their identifiers have in BiGG, VMH, KEGG or MetaCyc, so a group may be only a fragment of its pathway.

- H2O + 2-Hydroxyhepta-2-4-dienedioate → 2,4-Dihydroxyhept-2-enedioate in the cytosol. 2hh24dd hydratase, no gene assigned.
- 2,4-Dihydroxyhept-2-enedioate → Pyruvate + Succinic semialdehyde in the cytosol. 2,4-dihydroxyhept-2-ene-1,7-dioic acid aldolase (EC 4.1.2.52), encoded by WP_016699718.1.
- 2-Dehydro-3-deoxy-D-galactonate 6-phosphate ⇌ Glyceraldehyde 3-phosphate + Pyruvate in the cytosol. 2-dehydro-3-deoxy-6-phosphogalactonate aldolase (EC 4.1.2.55), no gene assigned.
- Methylisocitrate ⇌ Pyruvate + Succinate in the cytosol. Methylisocitrate lyase (EC 4.1.3.30), encoded by WP_026420385.1 or WP_030228602.1.
- 5-Dehydro-D-gluconate + H+ + NADPH ⇌ D-Gluconate + NADP+ in the cytosol. 5-dehydro-D-gluconate reductase (EC 1.1.1.69), encoded by WP_026419499.1.
- ATP + D-Gluconate → 6-Phospho-D-gluconate + ADP + H+ in the cytosol. Gluconokinase (EC 2.7.1.12), encoded by WP_081715539.1.
- Arbutin 6-phosphate + H2O → D-Glucose 6-phosphate + Hydroquinone in the cytosol. Arbutin 6-phosphate glucohydrolase (EC 3.2.1.86), encoded by WP_026418579.1.
- D-Glucose 6-phosphate + UDPglucose → H+ + Alpha,alpha'-Trehalose 6-phosphate + UDP in the cytosol. Alpha,alpha-trehalose-phosphate synthase (UDP-forming) (EC 2.4.1.15), encoded by WP_026417567.1.
- H2O + Alpha,alpha'-Trehalose 6-phosphate → Phosphate + Trehalose in the cytosol. Trehalose-phosphatase (EC 3.1.3.12), encoded by WP_026417568.1.
- Trehalose ⇌ Maltose in the cytosol. Maltose trehalose isomerase (EC 5.4.99.16), no gene assigned.
- N-acetylmuramate 6-phosphate + H2O → N-Acetyl-D-glucosamine 6-phosphate + D-Lactate in the cytosol. N-acetylmuramate 6-phosphate hydrolase (EC 4.2.1.126), encoded by WP_026417647.1.
- N-Acetyl-D-glucosamine 6-phosphate + H2O → Acetate + D-Glucosamine 6-phosphate in the cytosol. N-acetylglucosamine-6-phosphate deacetylase (EC 3.5.1.25), encoded by WP_081715571.1.
- Adenosine + H2O → Adenine + D-Ribose in the cytosol. Adenosine hydrolase (EC 3.2.2.8), no gene assigned.
- ATP + D-Ribose → ADP + H+ + Alpha-D-Ribose 5-phosphate in the cytosol. Ribokinase (EC 2.7.1.15), encoded by WP_030106643.1.
- D-Glyceraldehyde + H+ + NADH ⇌ Glycerol + NAD+ in the cytosol. Alcohol dehydrogenase (glycerol) (EC 1.1.1.72), encoded by WP_026420442.1.
- ATP + Glycerol → ADP + Glycerol 3-phosphate + H+ in the cytosol. Glycerol kinase (EC 2.7.1.30), encoded by WP_030104795.1.
- Glycerol 3-phosphate + H2O → Glycerol + Phosphate in the cytosol. Glycerol-3-phosphatase (EC 3.1.3.21), encoded by WP_026419742.1.
- H2O + NADP+ + Propanal → 2 H+ + NADPH + Propionate (n-C3:0) in the cytosol. Aldehyde dehydrogenase (propanal, NADP), encoded by WP_026419905.1.
- ATP + CoA + Propionate (n-C3:0) → ADP + Phosphate + Propanoyl-CoA in the cytosol. Acetate-CoA ligase (ADP-forming) (EC 6.2.1.13), encoded by WP_043509701.1.
- H2O + Oxaloacetate + Propanoyl-CoA → 2-Methylcitrate + CoA + H+ in the cytosol. 2-methylcitrate synthase (EC 2.3.3.5), encoded by WP_030106463.1.
- 2-Methylcitrate → Cis-2-Methylaconitate + H2O in the cytosol. 2-methylcitrate dehydratase (EC 4.2.1.79), encoded by WP_026420384.1.
- Cis-2-Methylaconitate + H2O ⇌ Methylisocitrate in the cytosol. 2-methylisocitrate dehydratase (EC 4.2.1.99), no gene assigned.
- Butanal + H2O + NAD+ → Butyrate (n-C4:0) + 2 H+ + NADH in the cytosol. Aldehyde dehydrogenase (butanal, NAD), encoded by WP_026419385.1.
- Allantoate + 2 H+ + 2 H2O → CO2 + 2 Ammonium + (-)-Ureidoglycolate in the cytosol. Allantoate amidohydrolase (EC 3.5.3.9), encoded by WP_030105032.1 or WP_030106578.1.
- L-Arginine + H2O → L-Citrulline + Ammonium in the cytosol. Arginine deiminase (EC 3.5.3.6), encoded by WP_030104490.1 or WP_030104713.1.
- H2O + Cyclic diguanosine monophosphate → H+ + 5-Phosphoguanylyl(3->5)guanosine in the cytosol. 3,5-cyclic-nucleotide phosphodiesterase, encoded by WP_026419272.1 or WP_035273061.1 or WP_035273816.1.
- Cytidine + H2O → Cytosine + D-Ribose in the cytosol. Cytidine hydrolase (EC 3.2.2.8), no gene assigned.
- Formyl-CoA + Oxalate ⇌ Formate + Oxalyl-CoA in the cytosol. Formyl-CoA Transferase (EC 2.8.3.16), encoded by WP_026420537.1.
- D-Galactonate → 2-Dehydro-3-deoxy-D-galactonate + H2O in the cytosol. Galactonate dehydratase (EC 4.2.1.6), encoded by WP_030106092.1.
- 2-Dehydro-3-deoxy-D-galactonate + ATP → 2-Dehydro-3-deoxy-D-galactonate 6-phosphate + ADP + H+ in the cytosol. 2-dehydro-3-deoxygalactonokinase (EC 2.7.1.58), no gene assigned.
- H2O + Melibiose → D-Galactose + D-Glucose in the cytosol. A-galactosidase (melibiose) (EC 3.2.1.22), encoded by WP_030105971.1.
- ATP + D-Galactose ⇌ ADP + Alpha-D-Galactose 1-phosphate + H+ in the cytosol. Galactokinase (EC 2.7.1.6), encoded by WP_026418316.1.
- Alpha-D-Galactose 1-phosphate + UDPglucose ⇌ D-Glucose 1-phosphate + UDPgalactose in the cytosol. UDPglucose--hexose-1-phosphate uridylyltransferase (EC 2.7.7.12), no gene assigned.
- Maltopentaose + Phosphate ⇌ D-Glucose 1-phosphate + Maltotetraose in the cytosol. Maltodextrin phosphorylase (maltopentaose) (EC 2.4.1.1), no gene assigned.
- H2O + Maltotetraose → D-Glucose + Maltotriose in the cytosol. Maltodextrin glucosidase (maltotetraose), no gene assigned.
- D-Glucose ⇌ D-Fructose in the cytosol. Xylose isomerase (EC 5.3.1.5), encoded by WP_026419658.1.
- ATP + D-Fructose → ADP + D-Fructose 6-phosphate + H+ in the cytosol. Hexokinase (D-fructose:ATP) (EC 2.7.1.4), encoded by WP_026417485.1.
- D-Mannose 6-phosphate ⇌ D-Fructose 6-phosphate in the cytosol. Mannose-6-phosphate isomerase (EC 5.3.1.8), encoded by WP_026419308.1.
- H2O + Maltotriose → D-Glucose + Maltose in the cytosol. Maltodextrin glucosidase (maltotriose) (EC 3.2.1.20), no gene assigned.
- UDPglucose ⇌ UDPgalactose in the cytosol. UDPglucose 4-epimerase (EC 5.1.3.2), encoded by WP_026417718.1 or WP_026419178.1 or WP_026419601.1 or WP_030103914.1 or WP_030106101.1 or WP_030226635.1.
- D-Glucarate → 5-Dehydro-4-deoxy-D-glucarate + H2O in the cytosol. Glucarate dehydratase (EC 4.2.1.40), encoded by WP_081715335.1.
- 5-Dehydro-4-deoxy-D-glucarate → 2-Hydroxy-3-oxopropanoate + Pyruvate in the cytosol. 5-dehydro-4-deoxyglucarate aldolase (EC 4.1.2.20), encoded by WP_016699718.1.
- Hydroxypyruvate ⇌ 2-Hydroxy-3-oxopropanoate in the cytosol. Hydroxypyruvate isomerase (EC 5.3.1.22), no gene assigned.
- 2-Hydroxy-3-oxopropanoate + H+ + NADH ⇌ (R)-Glycerate + NAD+ in the cytosol. Tartronate semialdehyde reductase (EC 1.1.1.60), encoded by WP_030227216.1.
- H+ + Hydroxypyruvate + NADH → (R)-Glycerate + NAD+ in the cytosol. Hydroxypyruvate reductase (NADH) (EC 1.1.1.81), encoded by WP_026420644.1 or WP_051713151.1.
- 5-Dehydro-D-gluconate + H+ + NADH ⇌ L-Idonate + NAD+ in the cytosol. L-idonate 5-dehydrogenase (EC 1.1.1.366), encoded by WP_030104464.1.
- 5-Dehydro-D-gluconate + H+ + NADPH → L-Idonate + NADP+ in the cytosol. L-indonate 5-dehydrogenase (NADP) (EC 1.1.1.264), encoded by WP_030104464.1.
- Myo-Inositol + NADP+ ⇌ H+ + NADPH + 2-Inosose in the cytosol. Ketoinositol reductase, encoded by WP_026419655.1 or WP_026420474.1.
- H2O + Lactose → D-Galactose + D-Glucose in the cytosol. B-galactosidase (EC 3.2.1.23), encoded by WP_030105631.1 or WP_030228000.1 or WP_081893698.1.
- H2O + Lactose → D-Galactose + D-Glucose in the periplasm. B-galactosidase (EC 3.2.1.23), encoded by WP_030105631.1 or WP_035291512.1.
- H2O + Maltoheptaose → D-Glucose + Maltohexaose in the cytosol. Maltodextrin glucosidase (maltoheptaose) (EC 3.2.1.20), no gene assigned.
- H2O + Maltohexaose → D-Glucose + Maltopentaose in the cytosol. Maltodextrin glucosidase (maltohexaose) (EC 3.2.1.20), no gene assigned.
- Succinyl-CoA → (R)-Methylmalonyl-CoA in the cytosol. Methylmalonyl-CoA mutase (EC 5.4.99.2), encoded by WP_026419381.1 and WP_026419456.1.
- (R)-Methylmalonyl-CoA ⇌ (S)-Methylmalonyl-CoA in the cytosol. Methylmalonyl-CoA epimerase (EC 5.1.99.1), encoded by WP_026418598.1 or WP_030104657.1.
- ATP + CoA + Phenylacetic acid → AMP + Phenylacetyl-CoA + Diphosphate in the cytosol. Phenylacetate-CoA ligase (EC 6.2.1.30), encoded by WP_030107585.1.
- H+ + NADPH + O2 + Phenylacetyl-CoA → H2O + NADP+ + Ring 1,2-epoxyphenylacetyl-CoA in the cytosol. Ring 1,2-phenylacetyl-CoA epoxidase (NADPH), encoded by WP_026420706.1 and WP_026420709.1 and WP_030107016.1 and WP_030107017.1 and WP_081893670.1.
- Ring 1,2-epoxyphenylacetyl-CoA ⇌ 2-oxepin-2(3H)-ylideneacetyl-CoA in the cytosol. Ring 1,2-epoxyphenylacetyl-CoA isomerase (oxepin-CoA forming), encoded by WP_026417299.1.
- 2-oxepin-2(3H)-ylideneacetyl-CoA + 2 H2O + NADP+ → 3-oxo-5,6-dehydrosuberyl-CoA + 2 H+ + NADPH in the cytosol. Oxepin-CoA hydrolase/ 3-oxo-5,6-dehydrosuberyl-CoA semialdehyde dehydrogenase (NADP+), encoded by WP_030107018.1.
- 3-oxo-5,6-dehydrosuberyl-CoA + CoA → 2,3-dehydroadipyl-CoA + Acetyl-CoA in the cytosol. 3-oxo-5,6-dehydrosuberyl-CoA thiolase (EC 2.3.1.223), encoded by WP_026417299.1 and WP_026417697.1.
- 2,3-dehydroadipyl-CoA + H2O ⇌ (3S)-3-Hydroxyadipyl-CoA in the cytosol. 2,3-dehydroadipyl-CoA hydratase (EC 4.2.1.17), encoded by WP_030103938.1.
- (3S)-3-Hydroxyadipyl-CoA + NAD+ ⇌ H+ + NADH + 3-Oxoadipyl-CoA in the cytosol. 3-hydroxyadipyl-CoA dehydrogenase (NAD+) (EC 1.1.1.35), encoded by WP_030106865.1.
- 2-Phosphoglycolate + H2O → Glycolate + Phosphate in the cytosol. Phosphoglycolate phosphatase (EC 3.1.3.18), encoded by WP_081715183.1 or WP_081715679.1.
- Glycolate + Ubiquinone-8 → Glyoxylate + Ubiquinol-8 in the cytosol. Glycolate oxidase, encoded by WP_030104363.1.
- Glycolate + Menaquinone 8 → Glyoxylate + Menaquinol 8 in the cytosol. Glycolate oxidase, encoded by WP_030104363.1.
- 2-Demethylmenaquinone 8 + Glycolate → 2-Demethylmenaquinol 8 + Glyoxylate in the cytosol. Glycolate oxidase, encoded by WP_030104363.1.
- D-Mannose 1-phosphate ⇌ D-Mannose 6-phosphate in the cytosol. Phosphomannomutase (EC 5.4.2.8), encoded by WP_026419311.1 or WP_030226503.1 or WP_051314179.1.
- H2O + D-Mannose 6-phosphate → D-Mannose + Phosphate in the cytosol. Mannose 6-phosphate phosphatase, encoded by WP_026418987.1.
- 2-Deoxy-D-ribose 1-phosphate ⇌ 2-Deoxy-D-ribose 5-phosphate in the cytosol. Phosphopentomutase 2 (deoxyribose) (EC 5.4.2.7), no gene assigned.
- 2-Deoxy-D-ribose 5-phosphate → Acetaldehyde + Glyceraldehyde 3-phosphate in the cytosol. Deoxyribose-phosphate aldolase (EC 4.1.2.4), encoded by WP_030227601.1.
- Acetaldehyde + H2O + NAD+ → Acetate + 2 H+ + NADH in the cytosol. Aldehyde dehydrogenase (acetaldehyde, NAD) (EC 1.2.1.5), encoded by WP_026418607.1 or WP_026419385.1 or WP_026419905.1 or WP_030228359.1 or WP_081715341.1 or WP_081893642.1.
- Acetaldehyde + H2O + NADP+ → Acetate + 2 H+ + NADPH in the cytosol. Aldehyde dehydrogenase (acetaldehyde, NADP) (EC 1.2.1.5), encoded by WP_026419905.1.
- L-Rhamnose ⇌ L-Rhamnulose in the cytosol. L-rhamnose isomerase (EC 5.3.1.14), encoded by WP_030105186.1.
- ATP + L-Rhamnulose → ADP + H+ + L-Rhamnulose 1-phosphate in the cytosol. Rhamnulokinase (EC 2.7.1.5), encoded by WP_030228005.1.
- L-Rhamnulose 1-phosphate ⇌ Dihydroxyacetone phosphate + L-Lactaldehyde in the cytosol. Rhamnulose-1-phosphate aldolase (EC 4.1.2.19), no gene assigned.
- Dihydroxyacetone phosphate + H2O → Dihydroxyacetone + Phosphate in the cytosol. Alkaline phosphatase (EC 3.1.3.2), encoded by WP_043509682.1 or WP_051712826.1.
- H2O + L-Lactaldehyde + NAD+ → 2 H+ + L-Lactate + NADH in the cytosol. Lactaldehyde dehydrogenase (EC 1.2.1.22), encoded by WP_026419385.1 or WP_026419905.1 or WP_026420442.1 or WP_081893557.1.
- H+ + L-Lactaldehyde + NADH ⇌ (S)-Propane-1,2-diol + NAD+ in the cytosol. Lacaldehyde reductase (S-propane-1,2-diol forming) (EC 1.1.1.77), encoded by WP_026420647.1.
- H2O + Sucrose → D-Fructose + D-Glucose in the cytosol. Sucrose hydrolyzing enzyme (EC 3.2.1.48), no gene assigned.
- (S)-3-Methyl-2-oxopentanoate + CoA + Ferredoxin (oxidized form 4:2) ⇌ CO2 + H+ + 2-Methylbutanoyl-CoA + Ferredoxin (reduced form 4:2) in the cytosol. 3-methyl-2-oxopentanoate dehydrogenase (ferredoxin), no gene assigned.
- D-Xylose ⇌ D-Xylulose in the cytosol. Xylose isomerase (EC 5.3.1.5), encoded by WP_026419658.1.
- ATP + D-Xylulose → ADP + H+ + D-Xylulose 5-phosphate in the cytosol. Xylulokinase (EC 2.7.1.17), encoded by WP_030226643.1 or WP_051712743.1.

Genes: WP_026419499.1, WP_026418579.1, WP_043509701.1, WP_026417647.1, WP_081715571.1, WP_026420442.1, WP_026418607.1, WP_026419385.1, WP_026419905.1, WP_030228359.1, WP_081715341.1, WP_081893642.1, WP_043509682.1, WP_051712826.1, WP_030105032.1, WP_030106578.1, WP_030104490.1, WP_030104713.1, WP_026419272.1, WP_035273061.1, WP_035273816.1, WP_030103938.1, WP_016699718.1, WP_030227601.1, WP_026420537.1, WP_026419742.1, WP_030106092.1, WP_026418316.1, WP_030105971.1, WP_081715335.1, WP_030104363.1, WP_030104795.1, WP_081715539.1, WP_030106865.1, WP_026417485.1, WP_026420644.1, WP_051713151.1, WP_030104464.1, WP_026419655.1, WP_026420474.1, WP_030105631.1, WP_030228000.1, WP_081893698.1, WP_035291512.1, WP_081893557.1, WP_026420647.1, WP_026419308.1, WP_026420384.1, WP_026420385.1, WP_030228602.1, WP_030106463.1, WP_026418598.1, WP_030104657.1, WP_026419381.1, WP_026419456.1, WP_026418987.1, WP_030107018.1, WP_026417299.1, WP_026417697.1, WP_026420706.1, WP_026420709.1, WP_030107016.1, WP_030107017.1, WP_081893670.1, WP_030107585.1, WP_081715183.1, WP_081715679.1, WP_026419311.1, WP_030226503.1, WP_051314179.1, WP_030106643.1, WP_030105186.1, WP_030228005.1, WP_026417568.1, WP_026417567.1, WP_030227216.1, WP_026417718.1, WP_026419178.1, WP_026419601.1, WP_030103914.1, WP_030106101.1, WP_030226635.1, WP_026419658.1, WP_030226643.1, WP_051712743.1